Organism: Ceratophyllum demersum
Source: MapMan bin assignment (PLAZA 5.0)

Genes assigned to this bin (3):
- CDE04G1346
- CDE05G1276
- CDE05G3082

MapMan bin: Protein homeostasis > ubiquitin-proteasome system > 26S proteasome > 19S regulatory particle > non-ATPase components > regulatory component RPN6
Identifier: 19.2.5.2.2.5
Parent bin: Protein homeostasis > ubiquitin-proteasome system > 26S proteasome > 19S regulatory particle > non-ATPase components
